# Non-homologous end-joining - Agrobacterium rubi
KEGG pathway arui03450
Organism: Agrobacterium rubi (Prokaryotes > Bacteria > Alphaproteobacteria > Agrobacterium)
Genes are placed on KEGG's reference pathway by orthology. The organism may not use every step.
Class: Genetic Information Processing > Replication and repair

Nonhomologous end joining (NHEJ) eliminates DNA double-strand breaks (DSBs) by direct ligation. NHEJ involves binding of the KU heterodimer to double-stranded DNA ends, recruitment of DNA-PKcs (MRX complex in yeast), processing of ends, and recruitment of the DNA ligase IV (LIG4)-XRCC4 complex, which brings about ligation. A recent study shows that bacteria accomplish NHEJ using just two proteins (Ku and DNA ligase), whereas eukaryotes require many factors. NHEJ repairs DSBs at all stages of the cell cycle, bringing about the ligation of two DNA DSBs without the need for sequence homology, and so is error-prone.

Genes:
  G6M88_04800: Ku protein [K10979]
  G6M88_04810: Ku protein [K10979]
  G6M88_24435: Ku protein [K10979]
  G6M88_24440: Ku protein [K10979]
  ligD (G6M88_04805): DNA ligase D [K01971; EC 6.5.1.1]
  ligD (G6M88_24445): DNA ligase D [K01971; EC 6.5.1.1]
